# Protein homeostasis > ubiquitin-proteasome system > 26S proteasome > 19S regulatory particle > ATPase components > regulatory component RPT3

Organism: Pisum sativum
Source: MapMan bin assignment (PLAZA 5.0)

Genes assigned to this bin (2):
- Psat5g146000
- Psat4g121600

Identifier: 19.2.5.2.1.3
Parent bin: Protein homeostasis > ubiquitin-proteasome system > 26S proteasome > 19S regulatory particle > ATPase components
